# Phagosome - Oncorhynchus nerka (sockeye salmon)
KEGG pathway one04145
Organism: Oncorhynchus nerka (sockeye salmon) (Eukaryotes > Animals > Fishes > other Teleostei)
The steps and any description are KEGG's general ones. This genome's genes are matched to them by orthology.
Class: Cellular Processes > Transport and catabolism

## Interactions and regulation (reference wiring, genes placed by orthology)
  rab5ab group (rab5ab, 115123914 [RAB5A], 115131286 [RAB5A], 115141120 [RAB5A], 115110369 [RAB5B], 115130256 [RAB5B], 115141121 [RAB5B], 115104124 [RAB5C], 115106648 [RAB5C], 115110279 [RAB5C]) binds pik3c3.
  The complex of dync1h1 group (dync1h1, dync2h1, 115102316 [DYNC1I], 115102742 [DYNC1I]) + zgc:100918 group (zgc:100918, 115120914 [RAB7A], 115138062 [RAB7A], 115140024 [RAB7A], 115140026 [RAB7A], 115143153 [RAB7A], 115143336 [RAB7A]) binds the complex of 115101055 [TUBA] group (115101055 [TUBA], 115101056 [TUBA], 115102399 [TUBA], 115102512 [TUBA], 115102514 [TUBA], 115106030 [TUBA], 115106037 [TUBA], si:ch211-114n24.6, 115125303 [TUBA], 115132043 [TUBA], 115132370 [TUBA], 115132468 [TUBA], 115134100 [TUBA], 115141048 [TUBA], 115141053 [TUBA], 115143076 [TUBA], 115143077 [TUBA], 115143078 [TUBA]) + tubb2b group (tubb2b, tubb4ba, tubb6, 115102997 [TUBB], 115104337 [TUBB], 115104338 [TUBB], 115105125 [TUBB], 115112547 [TUBB], 115112550 [TUBB], 115113075 [TUBB], 115114513 [TUBB], 115120161 [TUBB], 115128374 [TUBB], 115129376 [TUBB], 115129618 [TUBB], 115130603 [TUBB], 115131622 [TUBB], 115134368 [TUBB], 115139866 [TUBB], 115140944 [TUBB], 115143511 [TUBB]).
  115101055 [TUBA] group binds tubb2b group.

## Genes
  pik3c3 (115133421): phosphatidylinositol 3-kinase catalytic subunit type 3 isoform X1 [K00914; EC 2.7.1.137]
  115110474: 1-phosphatidylinositol 3-phosphate 5-kinase-like isoform X1 [K00921; EC 2.7.1.150]
  pikfyve (115110509): 1-phosphatidylinositol 3-phosphate 5-kinase isoform X1 [K00921; EC 2.7.1.150]
  115103316: phosphatidylinositol 4,5-bisphosphate 3-kinase catalytic subunit alpha isoform-like [K00922; EC 2.7.1.153]
  pik3ca (115108455): phosphatidylinositol 4,5-bisphosphate 3-kinase catalytic subunit alpha isoform isoform X1 [K00922; EC 2.7.1.153]
  115114142: phosphatidylinositol 4,5-bisphosphate 3-kinase catalytic subunit alpha isoform-like [K00922; EC 2.7.1.153]
  pik3cd (115132207): phosphatidylinositol 4,5-bisphosphate 3-kinase catalytic subunit delta isoform isoform X1 [K00922; EC 2.7.1.153]
  115136609: phosphatidylinositol 4,5-bisphosphate 3-kinase catalytic subunit beta isoform-like [K00922; EC 2.7.1.153]
  115141974: phosphatidylinositol 4,5-bisphosphate 3-kinase catalytic subunit beta isoform-like [K00922; EC 2.7.1.153]
  alpi.1 (115108846): intestinal-type alkaline phosphatase-like [K01077; EC 3.1.3.1]
  alpi.2 (115109012): alkaline phosphatase-like [K01077; EC 3.1.3.1]
  alp3 (115137747): alkaline phosphatase, placental type-like [K01077; EC 3.1.3.1]
  115138771: alkaline phosphatase-like [K01077; EC 3.1.3.1]
  115143273: alkaline phosphatase-like [K01077; EC 3.1.3.1]
  115143274: alkaline phosphatase-like [K01077; EC 3.1.3.1]
  115117358: cathepsin B-like [K01363; EC 3.4.22.1]
  115117380: cathepsin B-like [K01363; EC 3.4.22.1]
  115122135: cathepsin B-like [K01363; EC 3.4.22.1]
  115139312: cathepsin B-like [K01363; EC 3.4.22.1]
  115145893: cathepsin B-like [K01363; EC 3.4.22.1]
  ctsla (115105948): cathepsin L1-like [K01365; EC 3.4.22.15]
  115124539: cathepsin L1-like [K01365; EC 3.4.22.15]
  115126867: cathepsin L1-like [K01365; EC 3.4.22.15]
  115128955: cathepsin L1-like [K01365; EC 3.4.22.15]
  115128956: cathepsin L1-like [K01365; EC 3.4.22.15]
  115128957: cathepsin L1-like [K01365; EC 3.4.22.15]
  115142647: cathepsin L1-like isoform X1 [K01365; EC 3.4.22.15]
  cts12 (115144972): cathepsin L1-like [K01365; EC 3.4.22.15]
  115103957: cathepsin S-like [K01368; EC 3.4.22.27]
  115141062: cathepsin S-like isoform X1 [K01368; EC 3.4.22.27]
  115103964: cathepsin K-like [K01371; EC 3.4.22.38]
  ctsk (115141061): cathepsin K-like [K01371; EC 3.4.22.38]
  115104015: cathepsin D-like [K01379; EC 3.4.23.5]
  115110117: cathepsin D-like [K01379; EC 3.4.23.5]
  115144806: cathepsin D-like [K01379; EC 3.4.23.5]
  mmp9 (115101934): matrix metalloproteinase-9 [K01403; EC 3.4.24.35]
  115132546: matrix metalloproteinase-9-like [K01403; EC 3.4.24.35]
  115102912: dynamin-3-like isoform X1 [K01528; EC 3.6.5.5]
  115108494: dynamin-3-like isoform X1 [K01528; EC 3.6.5.5]
  115114609: dynamin-3-like isoform X1 [K01528; EC 3.6.5.5]
  dnm1a (115122775): dynamin-1 isoform X1 [K01528; EC 3.6.5.5]
  115146910: dynamin-1-like [K01528; EC 3.6.5.5]
  115101425: V-type proton ATPase catalytic subunit A-like [K02145; EC 7.1.2.2]
  115104964: V-type proton ATPase catalytic subunit A [K02145; EC 7.1.2.2]
  115130119: V-type proton ATPase catalytic subunit A-like [K02145; EC 7.1.2.2]
  115135536: V-type proton ATPase catalytic subunit A-like [K02145; EC 7.1.2.2]
  115114151: V-type H+-transporting ATPase subunit d [K02146]
  115101017: V-type proton ATPase subunit B, brain isoform-like [K02147]
  115113259: V-type proton ATPase subunit B, brain isoform-like [K02147]
  115135169: V-type proton ATPase subunit B, brain isoform [K02147]
  115102211: V-type H+-transporting ATPase subunit C [K02148]
  115140930: V-type H+-transporting ATPase subunit C [K02148]
  115107905: V-type H+-transporting ATPase subunit D [K02149]
  115139156: V-type H+-transporting ATPase subunit D [K02149]
  115133049: V-type H+-transporting ATPase subunit E [K02150]
  115133707: V-type H+-transporting ATPase subunit E [K02150]
  115134057: V-type H+-transporting ATPase subunit E [K02150]
  115106897: V-type H+-transporting ATPase subunit F [K02151]
  115133217: V-type H+-transporting ATPase subunit F [K02151]
  115121186: V-type H+-transporting ATPase subunit G [K02152]
  atp6v1g1 (115147170): V-type H+-transporting ATPase subunit G [K02152]
  115119577: V-type H+-transporting ATPase subunit e [K02153]
  115120073: V-type H+-transporting ATPase subunit e [K02153]
  115121568: V-type H+-transporting ATPase subunit e [K02153]
  115101272: V-type proton ATPase 116 kDa subunit a-like [K02154]
  atp6v0a1a (115104131): V-type proton ATPase 116 kDa subunit a-like isoform X1 [K02154]
  si:ch73-173p19.2 (115104549): V-type proton ATPase 116 kDa subunit a-like [K02154]
  atp6v0a1b (115106653): V-type proton ATPase 116 kDa subunit a isoform X1 [K02154]
  115110285: V-type proton ATPase 116 kDa subunit a-like isoform X1 [K02154]
  atp6v0a2 (115111656): V-type proton ATPase 116 kDa subunit a isoform X1 [K02154]
  115124381: V-type proton ATPase 116 kDa subunit a-like isoform X1 [K02154]
  115129370: V-type proton ATPase 116 kDa subunit a-like isoform X1 [K02154]
  115130596: V-type proton ATPase 116 kDa subunit a-like isoform X1 [K02154]
  115140109: V-type proton ATPase 116 kDa subunit a-like [K02154]
  115145771: V-type proton ATPase 116 kDa subunit a-like isoform X1 [K02154]
  115106595: V-type H+-transporting ATPase 16kDa proteolipid subunit [K02155]
  atp6v0ca (115109966): V-type H+-transporting ATPase 16kDa proteolipid subunit [K02155]
  115143933: V-type H+-transporting ATPase 16kDa proteolipid subunit [K02155]
  115145216: V-type H+-transporting ATPase 16kDa proteolipid subunit [K02155]
  115102907: phosphoinositide-3-kinase regulatory subunit alpha/beta/delta [K02649]
  115103245: phosphoinositide-3-kinase regulatory subunit alpha/beta/delta [K02649]
  115108180: phosphoinositide-3-kinase regulatory subunit alpha/beta/delta [K02649]
  115109150: phosphoinositide-3-kinase regulatory subunit alpha/beta/delta [K02649]
  115112007: phosphoinositide-3-kinase regulatory subunit alpha/beta/delta [K02649]
  115114221: phosphoinositide-3-kinase regulatory subunit alpha/beta/delta [K02649]
  115114621: phosphoinositide-3-kinase regulatory subunit alpha/beta/delta [K02649]
  pik3r1 (115121421): phosphoinositide-3-kinase regulatory subunit alpha/beta/delta [K02649]
  115125089: phosphoinositide-3-kinase regulatory subunit alpha/beta/delta [K02649]
  pik3r3b (115145315): phosphoinositide-3-kinase regulatory subunit alpha/beta/delta [K02649]
  115147159: phosphoinositide-3-kinase regulatory subunit alpha/beta/delta [K02649]
  115103088: V-type H+-transporting ATPase 21kDa proteolipid subunit [K03661]
  atp6v0b (115114421): V-type proton ATPase 21 kDa proteolipid subunit [K03661]
  115102501: V-type H+-transporting ATPase S1 subunit [K03662]
  115132456: V-type H+-transporting ATPase S1 subunit [K03662]
  115103919: complement C3-like [K03990]
  115105510: LOW QUALITY PROTEIN: complement C3-like [K03990]
  115141221: complement C3-like [K03990]
  115141222: complement C3 [K03990]
  115142627: complement C3-like [K03990]
  115120826: pulmonary surfactant-associated protein D-like [K03991]
  115122299: mannose-binding protein C-like [K03991]
  115112873: ras-related C3 botulinum toxin substrate 1 [K04392]
  115125372: ras-related C3 botulinum toxin substrate 1-like [K04392]
  rac1 (115144254): ras-related C3 botulinum toxin substrate 1 [K04392]
  thbs3a (115102901): thrombospondin-3a isoform X1 [K04659]
  115105946: thrombospondin-4-B-like [K04659]
  115108722: thrombospondin-4-like [K04659]
  comp (115108869): thrombospondin-4-like [K04659]
  thbs4a (115111691): thrombospondin-4-B-like [K04659]
  115126848: thrombospondin-4-B-like [K04659]
  115127473: thrombospondin-2-like [K04659]
  115128492: thrombospondin-3b-like [K04659]
  115131512: thrombospondin-3b-like [K04659]
  115140968: thrombospondin-3a-like [K04659]
  thbs2a (115144387): thrombospondin-2 isoform X1 [K04659]
  115109658: cystic fibrosis transmembrane conductance regulator-like [K05031; EC 5.6.1.6]
  115124429: cystic fibrosis transmembrane conductance regulator-like [K05031; EC 5.6.1.6]
  115130588: toll-like receptor 6 [K05398]
  115114169: LOW QUALITY PROTEIN: ATP-binding cassette sub-family B member 9-like [K05653; EC 7.4.2.14]
  tap1 (115141115): antigen peptide transporter 1 [K05653; EC 7.4.2.14]
  tap2t (115106493): antigen peptide transporter 2-like [K05654; EC 7.4.2.14]
  115128386: antigen peptide transporter 2-like [K05654; EC 7.4.2.14]
  115131611: antigen peptide transporter 2-like [K05654; EC 7.4.2.14]
  115103146: integrin beta-1-like [K05719]
  115105096: integrin beta-1-like [K05719]
  115114347: integrin beta-1-like [K05719]
  115130458: integrin beta-1-like isoform X1 [K05719]
  syk (115117893): tyrosine-protein kinase SYK isoform X1 [K05855; EC 2.7.10.2]
  cd36 (115118204): platelet glycoprotein 4-like [K06259]
  115106736: integrin alpha-X-like [K06461]
  115107880: integrin beta-2-like [K06464]
  115135865: integrin beta-2-like isoform X1 [K06464]
  115125369: integrin alpha-2-like [K06481]
  115127184: integrin alpha-2-like [K06481]
  115102439: integrin alpha-5-like [K06484]
  115132406: integrin alpha-5-like [K06484]
  115142799: integrin alpha-5-like [K06484]
  115143667: integrin alpha-5-like [K06484]
  115104108: integrin beta-3-like isoform X1 [K06493]
  115106636: integrin beta-3-like isoform X1 [K06493]
  115110253: integrin beta-3-like [K06493]
  115102419: CD63 antigen-like [K06497]
  115132388: CD63 antigen-like [K06497]
  115136856: high affinity immunoglobulin gamma Fc receptor I-like [K06498]
  115113180: lysosome-associated membrane glycoprotein 1-like [K06528]
  115116690: lysosome-associated membrane glycoprotein 1-like [K06528]
  115129583: lysosome-associated membrane glycoprotein 2-like isoform X1 [K06528]
  115130846: lysosome-associated membrane glycoprotein 2-like isoform X1 [K06528]
  115104104: C-type mannose receptor 2-like isoform X1 [K06560]
  115106033: macrophage mannose receptor 1-like [K06560]
  115110251: C-type mannose receptor 2-like [K06560]
  115129868: secretory phospholipase A2 receptor-like [K06560]
  mrc1 (115130383): macrophage mannose receptor 1 isoform X1 [K06560]
  115130384: macrophage mannose receptor 1-like isoform X1 [K06560]
  pla2r1 (115144615): secretory phospholipase A2 receptor [K06560]
  115118917: CD209 antigen-like protein E [K06563]
  115131604: class I histocompatibility antigen, F10 alpha chain-like [K06751]
  115131613: BOLA class I histocompatibility antigen, alpha chain BL3-7-like isoform X1 [K06751]
  115131614: BOLA class I histocompatibility antigen, alpha chain BL3-7-like [K06751]
  115141979: major histocompatibility complex class I-related gene protein-like isoform X1 [K06751]
  115104370: rano class II histocompatibility antigen, A beta chain-like isoform X1 [K06752]
  115105325: HLA class II histocompatibility antigen, DQ beta 1 chain-like isoform X1 [K06752]
  115105326: H-2 class II histocompatibility antigen, A-Q alpha chain-like [K06752]
  115116045: DLA class II histocompatibility antigen, DR-1 beta chain-like [K06752]
  115118967: H-2 class II histocompatibility antigen, A-Q alpha chain-like [K06752]
  115123389: H-2 class II histocompatibility antigen, A-U alpha chain-like [K06752]
  115123390: H-2 class II histocompatibility antigen, I-E beta chain-like [K06752]
  115101778: protein transport protein Sec61 subunit gamma-like [K07342]
  115113961: protein transport protein Sec61 subunit gamma-like [K07342]
  115127575: protein transport protein Sec61 subunit gamma [K07342]
  115101055: tubulin alpha chain, testis-specific-like [K07374]
  115101056: tubulin alpha chain, testis-specific isoform X1 [K07374]
  115102399: tubulin alpha-8 chain-like isoform X1 [K07374]
  115102512: tubulin alpha-1B chain-like [K07374]
  115102514: tubulin alpha chain-like [K07374]
  115106030: tubulin alpha-8 chain-like [K07374]
  115106037: tubulin alpha chain-like [K07374]
  si:ch211-114n24.6 (115117342): tubulin alpha chain-like [K07374]
  115125303: tubulin alpha chain [K07374]
  115132043: tubulin alpha chain-like [K07374]
  115132370: tubulin alpha-8 chain-like [K07374]
  115132468: tubulin alpha chain isoform X1 [K07374]
  115134100: tubulin alpha-8 chain-like [K07374]
  115141048: tubulin alpha-1C chain [K07374]
  115141053: tubulin alpha chain-like [K07374]
  115143076: tubulin alpha chain-like [K07374]
  115143077: tubulin alpha chain-like [K07374]
  115143078: tubulin alpha-1C chain-like [K07374]
  115102997: tubulin beta-2A chain-like [K07375]
  115104337: tubulin beta-4B chain-like [K07375]
  115104338: tubulin beta-4B chain-like [K07375]
  115105125: tubulin beta-5 chain-like isoform X1 [K07375]
  tubb2b (115111450): tubulin beta-1 chain [K07375]
  115112547: tubulin beta-3 chain-like [K07375]
  115112550: tubulin beta-3 chain-like [K07375]
  115113075: tubulin beta chain-like [K07375]
  115114513: tubulin beta-2A chain-like [K07375]
  tubb4ba (115118920): tubulin beta-4B chain [K07375]
  115120161: tubulin beta chain [K07375]
  115128374: tubulin beta chain [K07375]
  115129376: tubulin beta-4B chain-like [K07375]
  115129618: tubulin beta-4B chain-like [K07375]
  tubb6 (115130428): tubulin beta-5 chain [K07375]
  115130603: tubulin beta-4B chain-like [K07375]
  115131622: tubulin beta chain [K07375]
  115134368: tubulin beta-4B chain-like [K07375]
  115139866: tubulin beta-1 chain [K07375]
  115140944: tubulin beta chain-like isoform X1 [K07375]
  115143511: tubulin beta-6 chain-like isoform X1 [K07375]
  rac2 (115104321): Ras-related C3 botulinum toxin substrate 2 [K07860]
  115112291: ras-related protein Rab-27A-like [K07885]
  115111393: ras-related protein Rab-27B-like [K07886]
  115123075: ras-related protein Rab-27B-like [K07886]
  115139829: ras-related protein Rab-27B-like [K07886]
  rab5ab (115104564): ras-related protein Rab-5A [K07887]
  115123914: ras-related protein Rab-5A [K07887]
  115131286: ras-related protein Rab-5A-like [K07887]
  115141120: ras-related protein Rab-5A-like [K07887]
  115110369: ras-related protein Rab-5B-like [K07888]
  115130256: ras-related protein Rab-5B-like [K07888]
  115141121: ras-related protein Rab-5B-like [K07888]
  115104124: ras-related protein Rab-5C-like [K07889]
  115106648: ras-related protein Rab-5C [K07889]
  115110279: ras-related protein Rab-5C [K07889]
  zgc:100918 (115101029): ras-related protein rab7-like [K07897; EC 3.6.5.2]
  115120914: ras-related protein Rab-7a-like isoform X1 [K07897; EC 3.6.5.2]
  115138062: ras-related protein rab7-like [K07897; EC 3.6.5.2]
  115140024: ras-related protein Rab-7a-like isoform X1 [K07897; EC 3.6.5.2]
  115140026: ras-related protein rab7-like [K07897; EC 3.6.5.2]
  115143153: ras-related protein rab7-like [K07897; EC 3.6.5.2]
  115143336: ras-related protein rab7 [K07897; EC 3.6.5.2]
  cyba (115112360): cytochrome b-245, alpha polypeptide [K08009]
  115112380: cytochrome b-245, alpha polypeptide [K08009]
  ncf1 (115105318): neutrophil cytosolic factor 1 [K08011]
  ncf1 (115136100): neutrophil cytosolic factor 1 [K08011]
  canx (115129532): calnexin-like isoform X1 [K08054]
  115130790: calnexin-like isoform X1 [K08054]
  115103188: calreticulin-like [K08057]
  115108229: calreticulin-like [K08057]
  115109203: calreticulin-like [K08057]
  115114298: calreticulin-like isoform X1 [K08057]
  calr3b (115122236): calreticulin-like [K08057]
  115145012: calreticulin-like [K08057]
  pik3r4 (115128066): LOW QUALITY PROTEIN: phosphoinositide 3-kinase regulatory subunit 4-like [K08333; EC 2.7.11.1]
  becn1 (115106634): beclin [K08334]
  atg12 (115111952): ubiquitin-like protein ATG12 [K08336]
  115103685: autophagy-related protein 5 [K08339]
  115141040: autophagy-related protein 5 [K08339]
  115101198: GABA(A) receptor-associated protein [K08341]
  gabarapl2 (115109316): gamma-aminobutyric acid receptor-associated protein-like 2 [K08341]
  115133616: GABA(A) receptor-associated protein [K08341]
  115135424: GABA(A) receptor-associated protein [K08341]
  115138144: GABA(A) receptor-associated protein [K08341]
  115140802: GABA(A) receptor-associated protein [K08341]
  115135475: cysteine protease ATG4A-like [K08342; EC 3.4.22.-]
  atg3 (115115074): ubiquitin-like-conjugating enzyme ATG3 [K08343]
  115107695: syntaxin-7-like isoform X1 [K08488]
  115139477: syntaxin-7-like [K08488]
  stx18 (115142764): syntaxin-18 [K08492]
  115143412: syntaxin 18 [K08492]
  115138734: synaptosomal-associated protein 23-like [K08508]
  snap23 (115145959): synaptosomal-associated protein 23 isoform X1 [K08508]
  vamp7 (115126826): vesicle-associated membrane protein 7 [K08515]
  115128949: vesicle-associated membrane protein 7-like isoform X1 [K08515]
  115103306: vesicle transport protein SEC22 [K08517]
  sec22bb (115108369): vesicle transport protein SEC22 [K08517]
  115114153: vesicle transport protein SEC22 [K08517]
  115144945: vesicle transport protein SEC22 [K08517]
  sec61b (115135768): protein transport protein Sec61 subunit beta [K09481]
  115105161: collectin-12-like [K10062]
  115130381: LOW QUALITY PROTEIN: collectin-12-like [K10062]
  colec11 (115138935): collectin-11 isoform X1 [K10066]
  115146671: collectin-11-like [K10066]
  m6pr (115101210): cation-dependent mannose-6-phosphate receptor-like [K10089]
  115140804: cation-dependent mannose-6-phosphate receptor-like [K10089]
  115103983: toll-like receptor 2 type-2 [K10159]
  115141066: toll-like receptor 2 type-2 [K10159]
  dync1h1 (115146443): cytoplasmic dynein 1 heavy chain 1 isoform X1 [K10413]
  dync2h1 (115141322): dynein cytoplasmic 2 heavy chain [K10414]
  115102316: cytoplasmic dynein 1 intermediate chain 2-like isoform X1 [K10415]
  115102742: cytoplasmic dynein 1 intermediate chain 2-like isoform X1 [K10415]
  dync2li1 (115119610): dynein cytoplasmic 2 light intermediate chain [K10417]
  dynll2a (115136750): dynein light chain 2, cytoplasmic isoform X1 [K10418]
  115140186: dynein light chain 1, cytoplasmic-like [K10418]
  dynlrb2 (115109493): dynein light chain roadblock-type 2 [K10419]
  dynlrb1 (115142885): dynein light chain roadblock-type 1 [K10419]
  dctn4 (115122571): dynactin 4 [K10426]
  115126756: dynactin 6 [K10428]
  dctn6 (115133673): dynactin 6 [K10428]
  115103574: microtubule-associated protein 1 light chain [K10435]
  115109284: microtubule-associated protein 1 light chain [K10435]
  map1lc3cl (115131208): microtubule-associated protein 1 light chain [K10435]
  map1lc3b (115134394): microtubule-associated protein 1 light chain [K10435]
  map1lc3a (115135139): microtubule-associated protein 1 light chain [K10435]
  115142635: microtubule-associated protein 1 light chain [K10435]
  115137968: protein transport protein Sec61 subunit alpha [K10956]
  115140062: protein transport protein Sec61 subunit alpha-like [K10956]
  115143146: protein transport protein Sec61 subunit alpha [K10956]
  115143343: protein transport protein Sec61 subunit alpha [K10956]
  115109399: aminopeptidase N-like [K11140; EC 3.4.11.2]
  115134268: aminopeptidase N-like [K11140; EC 3.4.11.2]
  anpep (115134402): aminopeptidase N isoform X1 [K11140; EC 3.4.11.2]
  nos1 (115111915): nitric oxide synthase, brain isoform X1 [K13240; EC 1.14.13.39]
  stx4 (115106485): syntaxin-4-like [K13502]
  115143905: syntaxin-4-like [K13502]
  115101292: vesicle-associated membrane protein 2 [K13504]
  115128354: vesicle-associated membrane protein 2 [K13504]
  115132745: vesicle-associated membrane protein 2 [K13504]
  115135675: vesicle-associated membrane protein 2 [K13504]
  vamp3 (115139188): vesicle-associated membrane protein 3 [K13505]
  115102578: syntaxin-12-like isoform X1 [K13813]
  115102600: syntaxin-12-like isoform X1 [K13813]
  stx12 (115117021): syntaxin-12-like [K13813]
  115129071: syntaxin-12-like isoform X1 [K13813]
  115110746: coronin-1A-like [K13882]
  115110922: LOW QUALITY PROTEIN: coronin-1A-like [K13882]
  marco (115112002): macrophage receptor with collagenous structure [K13884]
  115128922: macrophage receptor with collagenous structure [K13884]
  115101062: scavenger receptor class B member 1-like isoform X1 [K13885]
  115120849: scavenger receptor class B member 1-like isoform X1 [K13885]
  115117925: lysozyme C II [K13915; EC 3.2.1.17]
  115127642: lysozyme C II [K13915; EC 3.2.1.17]
  115117169: serum albumin 2-like [K16141]
  actr1b (115101024): beta-centractin-like [K16575]
  115111569: beta-centractin-like isoform X1 [K16575]
  115120972: beta-centractin-like [K16575]
  actr1b (115140008): beta-centractin [K16575]
  atg16l1 (115137182): autophagy-related protein 16-1 isoform X1 [K17890]
  rubcn (115108052): run domain Beclin-1 interacting and cysteine-rich containing protein [K19330]
  115116877: run domain Beclin-1 interacting and cysteine-rich containing protein [K19330]
  rabgef1 (115105482): rab5 GDP/GTP exchange factor isoform X1 [K20131]
  vps11 (115105369): vacuolar protein sorting-associated protein 11 [K20179]
  115111619: vacuolar protein sorting-associated protein 33A [K20182]
  vps33a (115140059): vacuolar protein sorting-associated protein 33A [K20182]
  115135893: UV radiation resistance-associated gene protein-like isoform X1 [K21249]
  115119078: NADPH oxidase 2 [K21421; EC 1.-.-.-]
  dnm2a (115104347): dynamin-2 isoform X1 [K23484; EC 3.6.5.5]
  115110931: dynamin-2-like [K23484; EC 3.6.5.5]
  115143418: LOW QUALITY PROTEIN: bactericidal permeability-increasing protein-like [K25374]
  ccz1 (115144231): vacuolar fusion protein CCZ1, animal type [K27045]
